Organism: Moritella marina ATCC 15381. Proteins placed by automatic annotation (unreviewed entries).

Sub-pathway: N-formimidoyl-L-glutamate from L-histidine
Step 1 of 3: histidine ammonia-lyase (EC 4.3.1.3). Genes: hutH (FR932_09430, A0A5J6WMM9)
  L-histidine = trans-urocanate + NH4(+) [RHEA:21232]
Step 2 of 3: urocanate hydratase (EC 4.2.1.49). Genes: hutU (FR932_09425, A0A5J6WKU6)
  4-imidazolone-5-propanoate = trans-urocanate + H2O [RHEA:13101]
Step 3 of 3: imidazolonepropionase (EC 3.5.2.7). Genes: hutI (FR932_09415, A0A5J6WNR0)
  4-imidazolone-5-propanoate + H2O = N-formimidoyl-L-glutamate [RHEA:23660]

Sub-pathway: L-glutamate from N-formimidoyl-L-glutamate (hydrolase route)
Step 1 of 1: formimidoylglutamase (EC 3.5.3.8). Genes: hutG (FR932_09420, A0A5J6WJ47)
  N-formimidoyl-L-glutamate + H2O = formamide + L-glutamate [RHEA:22492]

Pathway: L-histidine degradation into L-glutamate (amino-acid degradation) in Moritella marina ATCC 15381.
